Organism: Theobroma cacao
Source: CocoaCyc enzyme list, placed on PMN pathways by enzyme name (computationally predicted pathway/genome database)

Reactions in order:
1. S-adenosyl-L-methionine + (8S)-8-amino-7-oxononanoate <=> S-adenosyl-4-methylsulfanyl-2-oxobutanoate + (7R,8S)-diaminononanoate (EC 2.6.1.62)
   enzyme: 7,8-diaminopelargonic acid synthase, encoded by Thecc.09G168600
2. (7R,8S)-diaminononanoate + CO2 + ATP => dethiobiotin + phosphate + ADP + 3 H+ (EC 6.3.3.3)
   enzyme: dethiobiotin synthetase, encoded by Thecc.09G168600
3. 2 S-adenosyl-L-methionine + a sulfurated [sulfur carrier] + dethiobiotin + 2 reduced [2Fe-2S] ferredoxin => an unsulfurated [sulfur carrier] + biotin + 2 5'-deoxyadenosine + 2 L-methionine + 2 oxidized [2Fe-2S] ferredoxin (EC 2.8.1.6)
   enzyme: biotin synthase, encoded by Thecc.01G079500, Thecc.01G209700, Thecc.05G003200, Thecc.09G071100, Thecc.09G106000

Genes (6): Thecc.09G168600, Thecc.01G079500, Thecc.01G209700, Thecc.05G003200, Thecc.09G071100, Thecc.09G106000

This is the pathway biotin biosynthesis from 8-amino-7-oxononanoate I

Identifier: PWY0-1507
Synonyms: biotin biosynthesis from 7-keto-8-aminopelargonate
Pathway class: Biotin Biosynthesis
Linked pathways: (8S)-8-amino-7-oxononanoate -> 8-amino-7-oxononanoate biosynthesis I; (8S)-8-amino-7-oxononanoate -> 8-amino-7-oxononanoate biosynthesis I
Evidence in the reference record: experimental

Summary (from the reference record of this pathway):
General information: biotin is a water soluble, heterocyclic cofactor for a small number of enzymes that facilitate the transfer of CO2 during carboxylation, decarboxylation and transcarboxylation reactions involved in fatty acid and carbohydrate metabolism [PMID 11706201, 15012185]. The biotin-requiring enzymes identified so far (including acetyl-CoA carboxylase, CPLX-6021, propionyl-CoA carboxylase, and pyruvate carboxylase) play essential roles in cell metabolism [PMID 8676868]. Biotin may also have functions in metabolism other than its mere catalytic role as an enzyme cofactor. It has been shown that biotin also carries out non-catalytic functions in the expression of methylcrotonyl-CoA carboxylase in Arabidopsis biotin-auxotroph mutants, by modulating and regulating gene expression [PMID 12644697]. Biotin biosynthesis is found in plants, bacteria (see BIOTIN-SYNTHESIS-PWY) and certain fungi. Although animals and most fungi cannot synthesize their own biotin, a daily intake is required for normal growth and development [PMID 11322938]. The biotin biosynthetic pathway has been explored in detail in bacteria (BIOTIN-SYNTHESIS-PWY). The ongoing success in sequencing whole genomes from other organisms has provided evidence that the general steps in bacterial biotin synthesis are conserved in plants [PMID 11322938]. About this pathway: The biotin pathway has been investigated using biotin-auxotroph mutants of bacteria and Arabidopsis thaliana. In Arabidopsis it could be shown that two enzymes correspond to certain mutations bio1 which has been shown to encode the biotin biosynthetic enzyme 7, 8-diaminopelargonic acid aminotransferase [PMID 8676868] and bio2 which encodes for the biotin synthase [PMID 8680961]. Biotin synthase is regarded as a key enzyme of the pathway. Despite of extensive studies the catalytic mechanism of this last step remains enigmatic and all the components involved in the reaction are not known yet. The reaction involves the insertion of a sulfur atom between the C 6 and C 9 of the imidazolidone ring of dethiobiotin and requires S-adenosyl-methionine (AdoMet) and a physiological reduction system to assemble the thiophene ring of biotin [PMID 0009501126]. During the reaction a radical species is generated by the reductive cleavage of AdoMet to introduce sulfur into dethiobiotin [PMID 11322938, 12714594]. The source of the sulfur in plants is not yet established but it has been proposed that biotin synthase itself may act as immediate sulfur donor hence proposing that biotin synthase is a reactant as well as a catalyst [PMID 9920791]. However, the biotin synthase activity could be clearly demonstrated in Arabidopsis utilizing the synthase and accessory proteins from E. coli [PMID 11706201]. It has been shown that mitochondrial components are necessary for the function of the enzyme, acting similar to the flavodoxin reduction system found in E. coli. The mitochondrial components identified were adrenodoxin, adrenodoxin reductase and cystein desulfurase (Nfs1) which proved to be essential for the plant biotin synthase reaction and accommodates the cellular location of the enzyme [PMID 12714594]. While the plant pathway is very similar to the bacterial one, a stable intermediate (9-mercaptodethiobiotin) was identified from cell cultures of lavender which differs from the pathway found in bacterial cells [PMID 8223585]. This compound is involved in the last step in biotin biosynthesis. The reaction, catalyzed by biotin synthase, is very complex and not yet fully understood. Furthermore, biotin synthase is the only enzyme of the pathway which has been investigated in plants on the molecular level [PMID 8680961, 9428635, 11706201, 12714594]. The enzyme catalyzing the first committed step of the biotin biosynthesis, i.e. 8-amino-7-oxononanoate synthase (AtbioF) is localised in the cytosol and not in the mitochondrium as is the last enzyme of the pathway biotin synthase. That strongly indicates that this pathway is compartimentalized which is also in contrast to the bacterial variant [PMID 16299174]. This complex spatial organization of biotin metabolism is comparable to the tetrahydrofolate biosynthesis (tetrahydrofolate biosynthesis II), another vitamin synthesized only by plants and microorganisms.
